Glycolysis in Syntrophobacter fumaroxidans MPOB

Genome GCF_000014965.1 (Thermodesulfobacteriota); 12 of 18 orthologous groups present.

- Pgi, Glucose-6-phosphate isomerase (COG0166; EC 5.3.1.9): SFUM_RS10100 (WP_011698807.1, 632 aa), SFUM_RS18550 (WP_011700386.1, 550 aa)
- PfkA, 6-phosphofructokinase, ATP- or PPi-dependent (COG0205; EC 2.7.1.11;EC 2.7.1.90): SFUM_RS15340 (WP_011699796.1, 429 aa), SFUM_RS17435 (WP_011700173.1, 602 aa), SFUM_RS18980 (WP_041441018.1, 361 aa)
- RbsK, 6-phosphofructokinase, ribokinase family (COG0524; EC 2.7.1.11): SFUM_RS04150 (WP_011697671.1, 312 aa), SFUM_RS17485 (WP_011700184.1, 298 aa)
- Fba, Fructose bisphosphate aldolase, class II (COG0191; EC 4.1.2.13): SFUM_RS07615 (WP_011698329.1, 344 aa), SFUM_RS12710 (WP_011699309.1, 419 aa)
- FbaB, Fructose bisphosphate aldolase, class IA (COG1830; EC 4.1.2.13): SFUM_RS12725 (WP_011699312.1, 293 aa), SFUM_RS15960 (WP_011699883.1, 267 aa)
- TpiA, Triosephosphate isomerase (COG0149; EC 5.3.1.1): SFUM_RS10660 (WP_011698911.1, 254 aa)
- GapA, Glyceraldehyde-3-phosphate dehydrogenase (COG0057; EC 1.2.1.12): SFUM_RS07610 (WP_011698328.1, 337 aa), SFUM_RS10670 (WP_011698913.1, 336 aa), SFUM_RS10675 (WP_011698914.1, 444 aa)
- Pgk, 3-phosphoglycerate kinase (COG0126; EC 2.7.2.3): SFUM_RS10665 (WP_011698912.1, 397 aa)
- GpmI, Phosphoglycerate mutase, BPG-independent (COG0696; EC 5.4.2.12): SFUM_RS12465 (WP_011699259.1, 550 aa)
- ApgM, Phosphoglycerate mutase, BPG-independent, archaeal type (COG3635; EC 5.4.2.12): SFUM_RS06345 (WP_041440044.1, 405 aa)
- Eno, Enolase (COG0148; EC 4.2.1.11): SFUM_RS00410 (WP_011696954.1, 426 aa)
- PykF, Pyruvate kinase (COG0469; EC 2.7.1.40): SFUM_RS07645 (WP_011698335.1, 481 aa), SFUM_RS15345 (WP_011699797.1, 477 aa)
Not found in this genome: Glk (COG0837), Hxk (COG5026), OxdD (COG2140), Pfk2 (COG4809), Fba1 (COG3588), GpmA (COG0588)
